Organism: Phainopepla nitens. Proteins placed by automatic annotation (unreviewed entries).

Other members. Genes: Papss1 (PHANIT_R05412, A0A7L1TUS5), Papss2 (PHANIT_R05241, A0A7L1U623)

Pathway: sulfate assimilation (sulfur metabolism) in Phainopepla nitens.
